Nucleotide Metabolism in Streptomyces virginiae NRRL ISP 5094
Subsystem of EMBL GEMs Streptomyces virginiae NRRL ISP 5094, a genome-scale metabolic model of Streptomyces virginiae NRRL ISP 5094. It holds 3 reactions and 4 genes.
The model file names no subsystems; reactions are grouped by the subsystem or pathway that their identifiers have in BiGG, VMH, KEGG or MetaCyc, so a group may be only a fragment of its pathway.

- AMP + Inorganic triphosphate ⇌ ADP + Diphosphate in the cytosol. Adenylate kinase (Inorganic triphosphate) (EC 2.7.4.3), encoded by WP_030825929.1.
- ATP + Ammonium + UTP → ADP + CTP + 2 H+ + Phosphate in the cytosol. CTP synthase  NH3 (EC 6.3.4.2), encoded by pyrG [WP_030661268_1] or WP_051785205.1.
- H+ + H2O + 5-Methylcytosine ⇌ Ammonium + Thymine in the cytosol. 5-Methylcytosine aminohydrolase (EC 3.5.4.1), encoded by WP_030816867.1.